L-valine degradation in Streptomyces melanosporofaciens

Class: Amino-acid degradation. Proteins placed by automatic annotation (unreviewed entries).

Member: valine dehydrogenase (NAD(+)) (EC 1.4.1.23). Genes: SAMN04490356_3705 (A0A1H4RK06), SAMN04490356_6435 (A0A1H4X3A2), SAMN04490356_7463 (A0A1H4YW09)
  L-valine + NAD(+) + H2O = 3-methyl-2-oxobutanoate + NH4(+) + NADH + H(+) [RHEA:30763]
